Terpenoid backbone biosynthesis in Pyrococcus abyssi GE5
Subsystem of KBase model GCF_000195935.2, a genome-scale metabolic model of Pyrococcus abyssi GE5. It holds 10 reactions and 3 genes.
The model file names no subsystems; reactions are grouped by the subsystem or pathway that their identifiers have in BiGG, VMH, KEGG or MetaCyc, so a group may be only a fragment of its pathway.

reaction | equation | compartment | EC | gene rule | PMID
(R)-Mevalonate:NADP+ oxidoreductase (CoA acylating) | 2 NADPH + 2 H+ + HMG-CoA -> 2 NADP + CoA + Mevalonic acid | cytosol | 1.1.1.34 | - | -
ATP:(R)-mevalonate 5-phosphotransferase | ATP + Mevalonic acid <-> ADP + H+ + 5-phosphomevalonate | cytosol | 2.7.1.36 | PAB_RS02890 | -
ATP:(R)-5-phosphomevalonate phosphotransferase | ATP + H+ + 5-phosphomevalonate -> ADP + 5-diphosphomevalonate | cytosol | 2.7.4.2 | - | -
ATP:(R)-5-diphosphomevalonate carboxy-lyase (adding ATP; isopentenyl-diphosphate-forming) | ATP + 5-diphosphomevalonate -> ADP + Phosphate + CO2 + Isopentenyldiphosphate | cytosol | 4.1.1.33 | - | -
trans,trans-Farnesyl-diphosphate:isopentenyl-diphosphate farnesyltranstransferase | Isopentenyldiphosphate + Farnesyldiphosphate -> PPi + H+ + Geranylgeranyl diphosphate | cytosol | 2.5.1.29 | PAB_RS04885 | -
Isopentenyl-diphosphate delta3-delta2-isomerase | Isopentenyldiphosphate <-> DMAPP | cytosol | 5.3.3.2 | PAB_RS05680 | -
Dimethylallyl-diphosphate:isopentenyl-diphosphate | Isopentenyldiphosphate + DMAPP -> PPi + H+ + Geranyldiphosphate | cytosol | 2.5.1.1 | PAB_RS04885 | -
Geranyl-diphosphate:isopentenyl-diphosphate geranyltrans-transferase | Isopentenyldiphosphate + Geranyldiphosphate -> PPi + H+ + Farnesyldiphosphate | cytosol | 2.5.1.10 | PAB_RS04885 | -
(2E,6E)-farnesyl-diphosphate:isopentenyl-diphosphate farnesyltranstransferase (adding 3 isopentenyl units) | 3 Isopentenyldiphosphate + Farnesyldiphosphate -> 3 PPi + 3 H+ + all-trans-Hexaprenyl diphosphate | cytosol | 2.5.1.83 | - | -
Undecaprenyl diphosphate synthase | 8 Isopentenyldiphosphate + Farnesyldiphosphate -> 8 PPi + 8 H+ + Bactoprenyl diphosphate | cytosol | 2.5.1.31 | - | -

Genes: PAB_RS04885, PAB_RS05680, PAB_RS02890